Organism: Mus musculus (translated from human by orthology)

Regulation collected from pathway and interaction resources:
1. Ar (Androgen receptor) regulates transcription of [this gene product] [HTRIdb; PMID 20610535]
2. E2f4 (Transcription factor E2F4) regulates transcription of [this gene product] [HTRIdb; PMID 17531812]

Target: Sucnr1
Identifier: Q99MT6
Protein name: Succinate receptor 1